L-arabinan degradation in Ophiostoma piceae UAMH 11346

Class: Glycan metabolism. Proteins placed by automatic annotation (unreviewed entries).

Other members. Genes: F503_02783 (S3BXG3), F503_03281 (S3BZZ2), F503_05531 (S3CED1)
